Proline biosynthesis V (from arginine)

Organism: Panicum hallii var. hallii ("HAL2")
Source: Plant Reactome R-PHH-1119318; GO: L-proline biosynthetic process (GO:0055129)

Inferred computationally, by protein orthology, from the curated rice pathway; names of forms and residue numbers follow that pathway's proteins.

Part of: Amino acid biosynthesis

Steps, following the curated links (steps without a link are placed after those that make their inputs):

Step 1. ornithine carbamoyltransferase
L-Cit + Pi → L-Orn + CAP
Compartment: cytosol
Enzyme or catalyst: GQ55_1G356400, ornithine carbamoyltransferase activity (EC 2.1.3.3)
Where:
  L-Cit = L-citrulline zwitterion
  L-Orn = L-ornithinium(1+)
  CAP = carbamoyl phosphate(2-)
Follows, from another pathway: Synthesis of L-Ornithine catalyzed by acetyltransferase (in Arginine biosynthesis); Synthesis of L-Ornithine catalyzed by deacetylase (in Arginine biosynthesis); arginase (in Citrulline biosynthesis)
Leads to: step 2
Leads on, in another pathway, to: ornithine aminotransferase (L-glutamate-5-semialdehyde to L-ornithine) (in Citrulline biosynthesis)

Step 2. ornithine aminotransferase
L-Orn + 2OG → L-Glu5S + L-Glu
Compartment: cytosol
Enzyme or catalyst: GQ55_9G149500, L-ornithine transaminase activity (EC 2.6.1.13)
Where:
  2OG = 2-oxoglutarate(2-)
  L-Glu5S = L-glutamic 5-semialdehyde zwitterion
  L-Glu = L-glutamate(1-)
Follows, from another pathway: arginase (in Citrulline biosynthesis); glutamate-5-semialdehyde dehydrogenase (in Citrulline biosynthesis)
Leads to: step 1
Leads on, in another pathway, to: ornithine carbamoyltransferase (L-ornithine to L-citrulline) (in Citrulline biosynthesis)

Step 3. pyrroline-5-carboxylate reductase
1PYR-5COOH + NAD(P)H + H+ → L-Pro + NAD(P)+
Compartment: cytosol
Enzyme or catalyst: GQ55_5G020100, pyrroline-5-carboxylate reductase activity (EC 1.5.1.2)
Where:
  1PYR-5COOH = (S)-1-pyrroline-5-carboxylate
  NAD(P)H = any of NADH, NADPH
  L-Pro = L-proline zwitterion
  NAD(P)+ = any of NAD+, NADP+

Participating genes (3): GQ55_1G356400, GQ55_5G020100, GQ55_9G149500